Organism: Glycine max
Source: MapMan bin assignment (MapMan store resource 533)

Subunit NRPC1 (1):
LOC100811292

Subunit NRPC2 (2):
LOC100790845, LOC100818991

Subunit NRPC3 (2):
- LOC100786622 (DNA-directed RNA polymerases I and III subunit RPAC1-like)
- LOC100818494 (DNA-directed RNA polymerases I and III subunit RPAC1)

Subunit NRPC4 (13):
- glyma.u031600
- glyma.08g277800
- glyma.18g163300
- glyma.05g108100
- LOC100526847 (putative DNA-directed RNA polymerase III subunit)
- glyma.18g169400
- glyma.18g163400
- glyma.12g172400
- glyma.18g163800
- LOC121174482 (uncharacterized LOC121174482)
- glyma.18g039600
- glyma.18g164000
- glyma.18g165900

Subunit NRPC5 (2):
LOC100306098 LOC100499667

Subunit NRPC7 (2):
- LOC100808954 (DNA-directed RNA polymerase III subunit RPC8)
- LOC100800770 (DNA-directed RNA polymerase III subunit RPC8-like)

Subunit NRPC9 (2):
LOC100815164, LOC100527062

Subunit NRPC11 (2):
- LOC100500695 (uncharacterized LOC100500695)
- LOC100807892 (DNA-directed RNA polymerases I and III subunit RPAC2)

MapMan bin: RNA biosynthesis > DNA-dependent RNA polymerase complexes > RNA polymerase III complex
Identifier: 15.1.3
Parent bin: RNA biosynthesis > DNA-dependent RNA polymerase complexes
Child terms with annotated genes: RNA biosynthesis > DNA-dependent RNA polymerase complexes > RNA polymerase III complex > subunit NRPC1 (1); RNA biosynthesis > DNA-dependent RNA polymerase complexes > RNA polymerase III complex > subunit NRPC2 (2); RNA biosynthesis > DNA-dependent RNA polymerase complexes > RNA polymerase III complex > subunit NRPC3 (2); RNA biosynthesis > DNA-dependent RNA polymerase complexes > RNA polymerase III complex > subunit NRPC4 (13); RNA biosynthesis > DNA-dependent RNA polymerase complexes > RNA polymerase III complex > subunit NRPC5 (2); RNA biosynthesis > DNA-dependent RNA polymerase complexes > RNA polymerase III complex > subunit NRPC7 (2); RNA biosynthesis > DNA-dependent RNA polymerase complexes > RNA polymerase III complex > subunit NRPC9 (2); RNA biosynthesis > DNA-dependent RNA polymerase complexes > RNA polymerase III complex > subunit NRPC11 (2)
